Protein modification > phosphorylation > TKL protein kinase superfamily > protein kinase (LRK10-1-like)
Lactuca sativa, MapMan bin assignment (PLAZA 5.0)

Identifier: 18.4.1.20
Parent bin: Protein modification > phosphorylation > TKL protein kinase superfamily

Genes assigned to this bin (11):
- Lsat_1_v5_gn_2_81040
- Lsat_1_v5_gn_3_61760
- Lsat_1_v5_gn_3_61840
- Lsat_1_v5_gn_3_61861
- Lsat_1_v5_gn_3_62600
- Lsat_1_v5_gn_3_62620
- Lsat_1_v5_gn_4_155840
- Lsat_1_v5_gn_4_155900
- Lsat_1_v5_gn_4_8060
- Lsat_1_v5_gn_8_143940
- Lsat_1_v5_gn_8_40101
